AGORA2 Corynebacterium amycolatum SK46: Nucleotide salvage pathway
Organism: Corynebacterium amycolatum SK46
4 reactions and 5 genes.

1. Adenine Phosphoribosyltransferase (ADPT), EC 2.4.2.7, 2.4.2.8
   Adenine + 5-Phospho-alpha-D-ribose 1-diphosphate -> AMP + Diphosphate  (cytosol)
   Genes: g.2252.peg.41

2. Guanine Phosphoribosyltransferase (GUAPRT), EC 2.4.2.22, 2.4.2.7, 2.4.2.8
   Guanine + 5-Phospho-alpha-D-ribose 1-diphosphate -> GMP + Diphosphate  (cytosol)
   Genes: g.2252.peg.1494 or g.2252.peg.1345

3. Hypoxanthine Phosphoribosyltransferase (Hypoxanthine) (HXPRT), EC 2.4.2.8
   Hypoxanthine + 5-Phospho-alpha-D-ribose 1-diphosphate -> IMP + Diphosphate  (cytosol)
   Genes: g.2252.peg.1494

4. uracil phosphoribosyltransferase (UPPRT), EC 2.4.2.9
   5-Phospho-alpha-D-ribose 1-diphosphate + uracil -> Diphosphate + UMP  (cytosol)
   Genes: (g.2252.peg.1530 or g.2252.peg.763) and g.2252.peg.763

Genes: g.2252.peg.41, g.2252.peg.1494, g.2252.peg.1345, g.2252.peg.1530, g.2252.peg.763